Organism: Martelella endophytica. Proteins placed by automatic annotation (unreviewed entries).

Sub-pathway: L-tryptophan from chorismate
Step 1 of 5: anthranilate synthase (EC 4.1.3.27). Genes: TM49_10225 (A0A0D5LPV8)
  chorismate + L-glutamine = anthranilate + pyruvate + L-glutamate + H(+) [RHEA:21732]
Step 2 of 5: anthranilate phosphoribosyltransferase (EC 2.4.2.18). Genes: trpD (TM49_16660, A0A0D5LS97)
  N-(5-phospho-beta-D-ribosyl)anthranilate + diphosphate = 5-phospho-alpha-D-ribose 1-diphosphate + anthranilate [RHEA:11768]
Step 3 of 5: phosphoribosylanthranilate isomerase (EC 5.3.1.24). Genes: trpF (TM49_05030, A0A0D5LMK8)
  N-(5-phospho-beta-D-ribosyl)anthranilate = 1-(2-carboxyphenylamino)-1-deoxy-D-ribulose 5-phosphate [RHEA:21540]
Step 4 of 5: indole-3-glycerol-phosphate synthase (EC 4.1.1.48). Genes: trpC (TM49_16665, A0A0D5LT66)
  1-(2-carboxyphenylamino)-1-deoxy-D-ribulose 5-phosphate + H(+) = (1S,2R)-1-C-(indol-3-yl)glycerol 3-phosphate + CO2 + H2O [RHEA:23476]
Step 5 of 5: tryptophan synthase (EC 4.2.1.20). Genes: trpA (TM49_05045, A0A0D5LN46), trpB (TM49_05035, A0A0D5LVG9)
  (1S,2R)-1-C-(indol-3-yl)glycerol 3-phosphate + L-serine = D-glyceraldehyde 3-phosphate + L-tryptophan + H2O [RHEA:10532]

Pathway: L-tryptophan biosynthesis (amino-acid biosynthesis) in Martelella endophytica.
